Organism: Pandoraea eparura. Proteins placed by automatic annotation (unreviewed entries).

Member: glycerol-3-phosphate dehydrogenase [NAD(P)(+)] (EC 1.1.1.94); glycerol-3-phosphate dehydrogenase (NAD(+)) (EC 1.1.1.8). Genes: gpsA (PEP31012_01240, A0A5E4T6M9)
  sn-glycerol 3-phosphate + NAD(+) = dihydroxyacetone phosphate + NADH + H(+) [RHEA:11092]
  sn-glycerol 3-phosphate + NADP(+) = dihydroxyacetone phosphate + NADPH + H(+) [RHEA:11096]

Pathway: glycerophospholipid metabolism (membrane lipid metabolism) in Pandoraea eparura.
